Organism: Saccharum spontaneum
Source: MapMan bin assignment (PLAZA 5.0)

Genes assigned to this bin (15):
Sspon.02G0004570-2C, Sspon.02G0034730-1B, Sspon.02G0034730-2C, Sspon.02G0034750-1B, Sspon.02G0034760-2D, Sspon.02G0034770-1B, Sspon.02G0034770-2C, Sspon.02G0034770-3D, Sspon.02G0055600-1D, Sspon.03G0004720-1A, Sspon.03G0004720-2B, Sspon.03G0004720-3C, Sspon.03G0004720-4D, Sspon.03G0032680-2C, Sspon.03G0032680-3D

MapMan bin: Protein homeostasis > ubiquitin-proteasome system > ubiquitin-fold protein conjugation > SUMO conjugation (sumoylation) > ubiquitin-fold protein (SUMO)
Identifier: 19.2.2.2.1
Parent bin: Protein homeostasis > ubiquitin-proteasome system > ubiquitin-fold protein conjugation > SUMO conjugation (sumoylation)
